# Solute transport > carrier-mediated transport > IT superfamily > proton:sodium cation antiporter (NHD)

Organism: Durio zibethinus
Source: MapMan bin assignment (PLAZA 5.0)

Genes assigned to this bin (4):
Duzib052G0638, Duzib052G0741, Duzib132G1089, Duzib132G1182

Identifier: 24.2.7.3
Parent bin: Solute transport > carrier-mediated transport > IT superfamily
